1,4-dihydroxy-2-naphthoate biosynthesis in Marichromatium purpuratum 984

Class: Quinol/quinone metabolism. Proteins placed by automatic annotation (unreviewed entries).

Sub-pathway: 1,4-dihydroxy-2-naphthoate from chorismate
Step 2 of 7: 2-succinyl-5-enolpyruvyl-6-hydroxy-3-cyclohexene-1-carboxylic-acid synthase (EC 2.2.1.9). Genes: menD (MARPU_02005, W0DWF1)
  isochorismate + 2-oxoglutarate + H(+) = 5-enolpyruvoyl-6-hydroxy-2-succinyl-cyclohex-3-ene-1-carboxylate + CO2 [RHEA:25593]
Step 4 of 7: o-succinylbenzoate synthase (EC 4.2.1.113). Genes: menC (MARPU_01990, W0E0M5)
  (1R,6R)-6-hydroxy-2-succinyl-cyclohexa-2,4-diene-1-carboxylate = 2-succinylbenzoate + H2O [RHEA:10196]
Step 6 of 7: 1,4-dihydroxy-2-naphthoyl-CoA synthase (EC 4.1.3.36). Genes: menB (MARPU_02000, W0E0Z1)
  2-succinylbenzoyl-CoA + H(+) = 1,4-dihydroxy-2-naphthoyl-CoA + H2O [RHEA:26562]
